A KEGG organism pathway
Organism: Desulfovibrio falkowii (Prokaryotes > Bacteria > Thermodesulfobacteriota > Desulfovibrio)
Projected from a reference pathway through KEGG orthologs, so not all of it need apply to this organism.
Only part of this genome's gene assignments is listed here.

## Reactions
- Glycine => Ammonia. Glycine + Tetrahydrofolate + NAD+ <=> 5,10-Methylenetetrahydrofolate + Ammonia + CO2 + NADH + H+ (R01221, EC 1.4.1.27). Catalysed by glycine cleavage system T protein (aminomethyltransferase): gcvT (ACF3NB_07140).
- Acetate => Acetyl-CoA. ATP + Acetate + CoA <=> AMP + Diphosphate + Acetyl-CoA (R00235, EC 6.2.1.1). Catalysed by acetyl-CoA synthetase: acs (ACF3NB_01415).

Name of this pathway: Glyoxylate and dicarboxylate metabolism - Desulfovibrio falkowii
KEGG pathway dfk00630
Class: Metabolism > Carbohydrate metabolism
